EMBL GEMs Nocardia seriolae EM150506: Pyruvate metabolism
Organism: Nocardia seriolae EM150506
14 reactions and 18 genes.
The model file names no subsystems; reactions are grouped by the subsystem or pathway that their identifiers have in BiGG, VMH, KEGG or MetaCyc, so a group may be only a fragment of its pathway.

1. Acetate kinase, EC 2.7.2.15
   Acetate + ATP ⇌ Acetyl phosphate + ADP  (cytosol)
   Genes: ABD336_RS08980 [WP_033086275_1]

2. Phosphotransacetylase, EC 2.3.1.8
   Acetyl-CoA + Phosphate ⇌ Acetyl phosphate + Coenzyme A  (cytosol)
   Genes: pta [WP_033086276_1]

3. Acetyl-CoA synthetase, EC 6.2.1.1
   Acetate + ATP + Coenzyme A → Acetyl-CoA + AMP + Diphosphate  (cytosol)
   Genes: ABD336_RS07405 [WP_033091206_1] or WP_071343364.1 or WP_071344821.1

4. Acetaldehyde dehydrogenase (acetylating), EC 1.2.1.10
   Acetaldehyde + Coenzyme A + Nicotinamide adenine dinucleotide ⇌ Acetyl-CoA + H+ + Nicotinamide adenine dinucleotide - reduced  (cytosol)
   Genes: ABD336_RS08265 [WP_036545265_1]

5. Aldose reductase (acetol)
   Acetol + H+ + Nicotinamide adenine dinucleotide phosphate - reduced → (S)-Propane-1,2-diol + Nicotinamide adenine dinucleotide phosphate  (cytosol)

6. (S)-Malate:(acceptor) oxidoreductase, EC 1.1.5.4
   Flavin adenine dinucleotide oxidized + L-Malate → Flavin adenine dinucleotide reduced + Oxaloacetate  (cytosol)
   Genes: WP_083415009.1

7. Oxaloacetate decarboxylase, EC 4.1.1.3
   H+ + Oxaloacetate → CO2 + Pyruvate  (cytosol)
   Genes: ABD336_RS32800 [WP_033087860_1] or WP_036548559.1

8. Pyruvate formate lyase, EC 2.3.1.54
   Coenzyme A + Pyruvate → Acetyl-CoA + Formate  (cytosol)
   Genes: WP_081985732.1 or (pflA [WP_033086554_1] and WP_081985732.1)

9. Pyruvate flavodoxin oxidoreductase, EC 1.2.7.-, 1.2.7.1
   Coenzyme A + H+ + Pyruvate + Flavodoxin (oxidized) - obsolete → Acetyl-CoA + CO2 + Flavodoxin (reduced) - obsolete  (cytosol)
   Genes: ABD336_RS15485 [WP_033085498_1] and ABD336_RS36200 [WP_045438093_1]

10. Pyruvate decarboxylase, EC 4.1.1.1
   H+ + Pyruvate → Acetaldehyde + CO2  (cytosol)
   Genes: WP_071344399.1

11. Alcohol dehydrogenase  reverse rxn  acetaldehyde   ethanol, EC 1.1.1.71
   Acetaldehyde + H+ + Nicotinamide adenine dinucleotide - reduced → Ethanol + Nicotinamide adenine dinucleotide  (cytosol)
   Genes: ABD336_RS25130 [WP_033091533_1]

12. Alcohol dehydrogenase (ethanol), EC 1.1.1.71
   Ethanol + Nicotinamide adenine dinucleotide ⇌ Acetaldehyde + H+ + Nicotinamide adenine dinucleotide - reduced  (cytosol)
   Genes: ABD336_RS25130 [WP_033091533_1]

13. D-Lactaldehyde NAD+ oxidoreductase (glutathione-formylating)
   Reduced glutathione + D-Lactaldehyde + Nicotinamide adenine dinucleotide ⇌ H+ + (R)-S-Lactoylglutathione + Nicotinamide adenine dinucleotide - reduced  (cytosol)
   Genes: ABD336_RS30200 [WP_045438390_1] or WP_082062640.1

14. L LACD
   L-Lactate + 2 Ferricytochrome c → Pyruvate + 2 Ferrocytochrome c C42H53FeN8O6S2  (cytosol)
   Genes: WP_036546735.1